L-proline biosynthesis in Pseudomonas pohangensis

Class: Amino-acid biosynthesis. Proteins placed by automatic annotation (unreviewed entries).

Sub-pathway: L-glutamate 5-semialdehyde from L-glutamate
Step 1 of 2: glutamate 5-kinase (EC 2.7.2.11). Genes: proB (SAMN05216296_0340, A0A1H2E325)
  L-glutamate + ATP = L-glutamyl 5-phosphate + ADP [RHEA:14877]
Step 2 of 2: glutamate-5-semialdehyde dehydrogenase (EC 1.2.1.41). Genes: proA (SAMN05216296_0272, A0A1H2E257)
  L-glutamate 5-semialdehyde + phosphate + NADP(+) = L-glutamyl 5-phosphate + NADPH + H(+) [RHEA:19541]

Sub-pathway: L-proline from L-glutamate 5-semialdehyde
Step 1 of 1: pyrroline-5-carboxylate reductase (EC 1.5.1.2). Genes: proC (SAMN05216296_2954, A0A1H2HEH5)
  L-proline + NAD(+) = (S)-1-pyrroline-5-carboxylate + NADH + 2 H(+) [RHEA:14105]
  L-proline + NADP(+) = (S)-1-pyrroline-5-carboxylate + NADPH + 2 H(+) [RHEA:14109]
